O-Antigen nucleotide sugar biosynthesis - Enterobacter roggenkampii DSM 16690
KEGG pathway ern00541
Organism: Enterobacter roggenkampii DSM 16690 (Prokaryotes > Bacteria > Enterobacteria > Enterobacter)
Projected from a reference pathway through KEGG orthologs, so not all of it need apply to this organism.
Class: Metabolism > Glycan biosynthesis and metabolism

Und-P-alpha-L-Ara4N biosynthesis, UDP-Glc => UDP-L-Ara4FN => Und-P-alpha-L-Ara4N (module M00761, complete in this genome)
1. UDP-glucose => UDP-glucuronate. UDP-glucose + H2O + 2 NAD+ <=> UDP-glucuronate + 2 NADH + 2 H+ (R00286, EC 1.1.1.22). Catalysed by UDPglucose 6-dehydrogenase: BFV67_14110.
2. UDP-glucuronate => UDP-L-Ara4O. UDP-glucuronate + NAD+ <=> UDP-L-Ara4O + CO2 + NADH + H+ (R07658, EC 1.1.1.305). Catalysed by UDP-4-amino-4-deoxy-L-arabinose formyltransferase / UDP-glucuronic acid dehydrogenase (UDP-4-keto-hexauronic acid decarboxylating): BFV67_20790.
3. UDP-L-Ara4O => UDP-L-Ara4N. UDP-L-Ara4O + L-Glutamate <=> UDP-L-Ara4N + 2-Oxoglutarate (R07659, EC 2.6.1.87). Catalysed by UDP-4-amino-4-deoxy-L-arabinose-oxoglutarate aminotransferase: BFV67_20800.
4. UDP-L-Ara4N => UDP-L-Ara4FN. 10-Formyltetrahydrofolate + UDP-L-Ara4N <=> Tetrahydrofolate + UDP-L-Ara4FN (R07660, EC 2.1.2.13). Catalysed by UDP-4-amino-4-deoxy-L-arabinose formyltransferase / UDP-glucuronic acid dehydrogenase (UDP-4-keto-hexauronic acid decarboxylating): BFV67_20790.
5. UDP-L-Ara4FN => Undecaprenyl phosphate alpha-L-Ara4FN. UDP-L-Ara4FN + di-trans,poly-cis-Undecaprenyl phosphate <=> Undecaprenyl phosphate alpha-L-Ara4FN + UDP (R07661, EC 2.4.2.53). Catalysed by undecaprenyl-phosphate 4-deoxy-4-formamido-L-arabinose transferase: BFV67_20795.
6. Undecaprenyl phosphate alpha-L-Ara4FN => Undecaprenyl phosphate alpha-L-Ara4N. Undecaprenyl phosphate alpha-L-Ara4FN + H2O <=> Undecaprenyl phosphate alpha-L-Ara4N + Formate (R07662, EC 3.5.1.-). Catalysed by undecaprenyl phosphate-alpha-L-ara4FN deformylase: BFV67_20785.

ADP-LDmanHep biosynthesis, sedoheptulose-7P => ADP-LDmanHep (module M00064, complete in this genome)
1. Sedoheptulose 7-phosphate <=> D-glycero-beta-D-manno-Heptose 7-phosphate (R05645, EC 5.3.1.28). Catalysed by D-sedoheptulose 7-phosphate isomerase: BFV67_04145.
2. D-glycero-beta-D-manno-Heptose 7-phosphate => D-glycero-beta-D-manno-Heptose 1,7-bisphosphate. ATP + D-glycero-beta-D-manno-Heptose 7-phosphate <=> ADP + D-glycero-beta-D-manno-Heptose 1,7-bisphosphate (R05646, EC 2.7.1.167). Catalysed by D-beta-D-heptose 7-phosphate kinase / D-beta-D-heptose 1-phosphate adenosyltransferase: BFV67_18725.
3. D-glycero-beta-D-manno-Heptose 1,7-bisphosphate => D-glycero-beta-D-manno-Heptose 1-phosphate. D-glycero-beta-D-manno-Heptose 1,7-bisphosphate + H2O <=> D-glycero-beta-D-manno-Heptose 1-phosphate + Orthophosphate (R05647, EC 3.1.3.82). Catalysed by D-glycero-D-manno-heptose 1,7-bisphosphate phosphatase: BFV67_04010.
4. D-glycero-beta-D-manno-Heptose 1-phosphate => ADP-D-glycero-beta-D-manno-heptose. ATP + D-glycero-beta-D-manno-Heptose 1-phosphate <=> Diphosphate + ADP-D-glycero-beta-D-manno-heptose (R05644, EC 2.7.7.70). Catalysed by D-beta-D-heptose 7-phosphate kinase / D-beta-D-heptose 1-phosphate adenosyltransferase: BFV67_18725.
5. ADP-D-glycero-beta-D-manno-heptose <=> ADP-L-glycero-beta-D-manno-heptose (R05176, EC 5.1.3.20). Catalysed by ADP-L-glycero-D-manno-heptose 6-epimerase: BFV67_00545.

CMP-KDO biosynthesis, ribulose-5P => CMP-KDO (module M00063, complete in this genome)
1. D-Ribulose 5-phosphate <=> D-Arabinose 5-phosphate. D-Arabinose 5-phosphate <=> D-Ribulose 5-phosphate (R01530, EC 5.3.1.13). Catalysed by arabinose-5-phosphate isomerase: BFV67_19545.
2. D-Arabinose 5-phosphate => 3-Deoxy-D-manno-octulosonate 8-phosphate. 3-Deoxy-D-manno-octulosonate 8-phosphate + Orthophosphate <=> Phosphoenolpyruvate + D-Arabinose 5-phosphate + H2O (R03254, EC 2.5.1.55). Catalysed by 2-dehydro-3-deoxyphosphooctonate aldolase (KDO 8-P synthase): BFV67_12695.
3. 3-Deoxy-D-manno-octulosonate 8-phosphate => 3-Deoxy-D-manno-octulosonate. 3-Deoxy-D-manno-octulosonate 8-phosphate + H2O <=> 3-Deoxy-D-manno-octulosonate + Orthophosphate (R03350, EC 3.1.3.45). Catalysed by 3-deoxy-D-manno-octulosonate 8-phosphate phosphatase (KDO 8-P phosphatase): BFV67_19550.
4. 3-Deoxy-D-manno-octulosonate => CMP-3-deoxy-D-manno-octulosonate. CTP + 3-Deoxy-D-manno-octulosonate <=> Diphosphate + CMP-3-deoxy-D-manno-octulosonate (R03351, EC 2.7.7.38). Catalysed by 3-deoxy-manno-octulosonate cytidylyltransferase (CMP-KDO synthetase): BFV67_07235.

dTDP-L-Rha biosynthesis, Glc-1P => dTDP-L-Rha (module M00793, complete in this genome)
1. D-Glucose 1-phosphate => dTDP-glucose. dTTP + D-Glucose 1-phosphate <=> Diphosphate + dTDP-glucose (R02328, EC 2.7.7.24). Catalysed by glucose-1-phosphate thymidylyltransferase: BFV67_14165.
2. dTDP-glucose => dTDP-4-oxo-6-deoxy-D-glucose. dTDP-glucose <=> dTDP-4-oxo-6-deoxy-D-glucose + H2O (R06513, EC 4.2.1.46). Catalysed by dTDP-glucose 4,6-dehydratase: BFV67_14170.
3. dTDP-4-oxo-6-deoxy-D-glucose <=> dTDP-4-dehydro-beta-L-rhamnose (R06514, EC 5.1.3.13). Catalysed by dTDP-4-dehydrorhamnose 3,5-epimerase: BFV67_14155.
4. dTDP-4-dehydro-beta-L-rhamnose => dTDP-L-rhamnose. dTDP-L-rhamnose + NADP+ <=> dTDP-4-dehydro-beta-L-rhamnose + NADPH + H+ (R02777, EC 1.1.1.133). Catalysed by dTDP-4-dehydrorhamnose reductase: BFV67_14160.

dTDP-D-Fuc4NAc biosynthesis, Glc-1P => dTDP-D-Fuc4NAc (module M01025, complete in this genome)
1. D-Glucose 1-phosphate => dTDP-glucose. Reaction R02328 (BFV67_14165), as in step 1 of module M00793.
2. dTDP-glucose => dTDP-4-oxo-6-deoxy-D-glucose. Reaction R06513 (BFV67_14170), as in step 2 of module M00793.
3. dTDP-4-oxo-6-deoxy-D-glucose => dTDP-4-amino-4,6-dideoxy-D-galactose. dTDP-4-amino-4,6-dideoxy-D-galactose + 2-Oxoglutarate <=> dTDP-4-oxo-6-deoxy-D-glucose + L-Glutamate (R04438, EC 2.6.1.59). Catalysed by dTDP-4-amino-4,6-dideoxygalactose transaminase: BFV67_21335.
4. dTDP-4-amino-4,6-dideoxy-D-galactose => dTDP-4-acetamido-4,6-dideoxy-alpha-D-galactose. Acetyl-CoA + dTDP-4-amino-4,6-dideoxy-D-galactose <=> CoA + dTDP-4-acetamido-4,6-dideoxy-alpha-D-galactose (R10142, EC 2.3.1.210). Catalysed by dTDP-4-amino-4,6-dideoxy-D-galactose acyltransferase: BFV67_21340.

GDP-L-Fuc biosynthesis, GDP-Man => GDP-L-Fuc (module M01016, complete in this genome)
1. GDP-mannose => GDP-4-dehydro-6-deoxy-D-mannose. GDP-mannose <=> GDP-4-dehydro-6-deoxy-D-mannose + H2O (R00888, EC 4.2.1.47). Catalysed by GDPmannose 4,6-dehydratase: BFV67_14230.
2. GDP-4-dehydro-6-deoxy-D-mannose => GDP-L-fucose. GDP-L-fucose + NADP+ <=> GDP-4-dehydro-6-deoxy-D-mannose + NADPH + H+ (R05692, EC 1.1.1.271). Catalysed by GDP-L-fucose synthase: BFV67_14225.

UDP-ManNAcA biosynthesis, UDP-GlcNAc => UDP-ManNAcA (module M01014, complete in this genome)
1. UDP-N-acetyl-alpha-D-glucosamine <=> UDP-N-acetyl-D-mannosamine (R00420, EC 5.1.3.14). Catalysed by UDP-N-acetylglucosamine 2-epimerase (non-hydrolysing): BFV67_21350.
2. UDP-N-acetyl-D-mannosamine => UDP-N-acetyl-D-mannosaminouronate. UDP-N-acetyl-D-mannosamine + 2 NAD+ + H2O <=> UDP-N-acetyl-D-mannosaminouronate + 2 NADH + 2 H+ (R03317, EC 1.1.1.336). Catalysed by UDP-N-acetyl-D-mannosaminuronic acid dehydrogenase: wecC (BFV67_21345).

GDP-DDmanHep biosynthesis, sedoheptulose-7P => GDP-DDmanHep (module M01028, partly present)
1. Sedoheptulose 7-phosphate <=> D-glycero-alpha-D-manno-Heptose 7-phosphate (R09769, EC 5.3.1.28). Catalysed by D-sedoheptulose 7-phosphate isomerase: BFV67_04145.
2. D-glycero-alpha-D-manno-Heptose 7-phosphate => D-glycero-alpha-D-manno-Heptose 1,7-bisphosphate. Reaction R09770. No gene is listed for this step.
3. D-glycero-alpha-D-manno-Heptose 1,7-bisphosphate => D-glycero-alpha-D-manno-Heptose 1-phosphate. D-glycero-alpha-D-manno-Heptose 1,7-bisphosphate + H2O <=> D-glycero-alpha-D-manno-Heptose 1-phosphate + Orthophosphate (R09771, EC 3.1.3.83). Catalysed by D-glycero-D-manno-heptose 1,7-bisphosphate phosphatase: BFV67_04010.
4. D-glycero-alpha-D-manno-Heptose 1-phosphate => GDP-D-glycero-alpha-D-manno-heptose. Reaction R09772. No gene is listed for this step.

Further reactions
D-Mannose 1-phosphate <=> GDP-mannose. GTP + D-Mannose 1-phosphate <=> Diphosphate + GDP-mannose (R00885, EC 2.7.7.13). Catalysed by mannose-1-phosphate guanylyltransferase: BFV67_14210.
D-Glucose 1-phosphate <=> UDP-glucose. UTP + D-Glucose 1-phosphate <=> Diphosphate + UDP-glucose (R00289, EC 2.7.7.9). Catalysed by UTP--glucose-1-phosphate uridylyltransferase: BFV67_12545, BFV67_14175.
N-Acetyl-alpha-D-glucosamine 1-phosphate => UDP-N-acetyl-alpha-D-glucosamine. UTP + N-Acetyl-alpha-D-glucosamine 1-phosphate <=> Diphosphate + UDP-N-acetyl-alpha-D-glucosamine (R00416, EC 2.7.7.23). Catalysed by bifunctional UDP-N-acetylglucosamine pyrophosphorylase / glucosamine-1-phosphate N-acetyltransferase: BFV67_22125.

Modules complete in this genome
CMP-KDO biosynthesis, ribulose-5P => CMP-KDO (M00063)
ADP-LDmanHep biosynthesis, sedoheptulose-7P => ADP-LDmanHep (M00064)
Und-P-alpha-L-Ara4N biosynthesis, UDP-Glc => UDP-L-Ara4FN => Und-P-alpha-L-Ara4N (M00761)
dTDP-L-Rha biosynthesis, Glc-1P => dTDP-L-Rha (M00793)
GDP-L-Fuc biosynthesis, GDP-Man => GDP-L-Fuc (M01016)
UDP-ManNAcA biosynthesis, UDP-GlcNAc => UDP-ManNAcA (M01014)
dTDP-D-Fuc4NAc biosynthesis, Glc-1P => dTDP-D-Fuc4NAc (M01025)
